DTTP biosynthesis in Rosistilla carotiformis

Class: Pyrimidine metabolism. Proteins placed by automatic annotation (unreviewed entries).

Member: thymidylate synthase (EC 2.1.1.45). Genes: thyA (Poly24_19610, A0A518JRR7)
  dUMP + (6R)-5,10-methylene-5,6,7,8-tetrahydrofolate = 7,8-dihydrofolate + dTMP [RHEA:12104]
